Hydrogen sulfide biosynthesis in Vibrio ruber DSM 16370

Class: Sulfur metabolism. Proteins placed by automatic annotation (unreviewed entries).

Sub-pathway: sulfite from sulfate
Step 1 of 3: sulfate adenylyltransferase (EC 2.7.7.4). Genes: cysD (VR7878_02420, A0A1R4LM32), cysN (VR7878_02421, A0A1R4LMB0)
  sulfate + ATP + H(+) = adenosine 5'-phosphosulfate + diphosphate [RHEA:18133]
Step 2 of 3: adenylyl-sulfate kinase (EC 2.7.1.25). Genes: cysC (VR7878_02423, A0A1R4LMJ7)
  adenosine 5'-phosphosulfate + ATP = 3'-phosphoadenylyl sulfate + ADP + H(+) [RHEA:24152]
Step 3 of 3: phosphoadenylyl-sulfate reductase (thioredoxin) (EC 1.8.4.8). Genes: cysH (VR7878_04016, A0A1R4LU37)
  [thioredoxin]-disulfide + sulfite + adenosine 3',5'-bisphosphate + 2 H(+) = [thioredoxin]-dithiol + 3'-phosphoadenylyl sulfate [RHEA:11724]

Sub-pathway: hydrogen sulfide from sulfite (NADPH route)
Step 1 of 1: assimilatory sulfite reductase (NADPH) (EC 1.8.1.2). Genes: cysI_1 (VR7878_03281, A0A1R4LRV5), cysI_2 (VR7878_04015, A0A1R4LU38), cysJ_2 (VR7878_04014, A0A1R4LU48)
  hydrogen sulfide + 3 NADP(+) + 3 H2O = sulfite + 3 NADPH + 4 H(+) [RHEA:13801]
